Organism: Dioscorea dumetorum
Source: MapMan bin assignment (PLAZA 5.0)

NatA N-terminal acetylase complex (3):
DDU407G0410, DDU556G0742, DDU650G0014

NatB N-terminal acetylase complex (2):
DDU022G0010, DDU059G0102

NatC N-terminal acetylase complex (4):
DDU500G0166, DDU606G0066, DDU607G0001, DDU609G0016

N-terminal acetylase (2):
DDU440G0167, DDU782G0001

N-terminal acetylase (1):
DDU556G0863

N-terminal acetylase (1):
DDU088G0095

N-terminal acetylase (1):
DDU612G0032

MapMan bin: Protein modification > acetylation
Identifier: 18.2
Parent bin: Protein modification
Child terms with annotated genes: Protein modification > acetylation > NatA N-terminal acetylase complex (3); Protein modification > acetylation > NatB N-terminal acetylase complex (2); Protein modification > acetylation > NatC N-terminal acetylase complex (4); Protein modification > acetylation > N-terminal acetylase (NatD) (2); Protein modification > acetylation > N-terminal acetylase (NatE) (1); Protein modification > acetylation > N-terminal acetylase (NAA70) (1); Protein modification > acetylation > N-terminal acetylase (NAA60) (1)
